Anaplerotic Reactions in Deinococcus phoenicis 1P10ME
Subsystem of EMBL GEMs Deinococcus phoenicis 1P10ME, a genome-scale metabolic model of Deinococcus phoenicis 1P10ME. It holds 7 reactions and 10 genes.
The model file names no subsystems; reactions are grouped by the subsystem or pathway that their identifiers have in BiGG, VMH, KEGG or MetaCyc, so a group may be only a fragment of its pathway.

reaction | equation | compartment | EC | gene rule | PMID
Isocitrate lyase | Isocitrate -> Glyoxylate + Succinate | cytosol | 4.1.3.1 | WP_034360241.1 | -
Malate synthase | Acetyl-CoA + Glyoxylate + H2O -> CoA + H+ + L-Malate | cytosol | 2.3.3.9 | WP_034353964.1 or WP_034354233.1 | -
Malic enzyme (NAD) | L-Malate + NAD+ -> CO2 + NADH + Pyruvate | cytosol | 1.1.1.39 | WP_034359204.1 | -
Inorganic diphosphatase | H2O + Diphosphate -> H+ + 2 Phosphate | cytosol | 3.6.1.1 | WP_034353493.1 or WP_034357112.1 or WP_034360030.1 or WP_034360154.1 | -
Inorganic triphosphatase | H2O + Inorganic triphosphate -> H+ + Phosphate + Diphosphate | cytosol | 3.6.1.25 | WP_034353493.1 or WP_034357112.1 | -
Phosphoenolpyruvate carboxylase | CO2 + H2O + Phosphoenolpyruvate -> H+ + Oxaloacetate + Phosphate | cytosol | 4.1.1.31 | WP_034360343.1 | -
Phosphoenolpyruvate carboxykinase | ATP + Oxaloacetate -> ADP + CO2 + Phosphoenolpyruvate | cytosol | 4.1.1.49 | WP_034357838.1 | -

Genes: WP_034360241.1, WP_034353964.1, WP_034354233.1, WP_034359204.1, WP_034353493.1, WP_034357112.1, WP_034360030.1, WP_034360154.1, WP_034360343.1, WP_034357838.1